Organism: Vigna angularis
Source: PlantRegMap
Method: promoter scan with the factor's binding motif, no further support

Genes with the motif in their promoter (1042):
Vang0002ss00200, Vang0002ss00340, Vang0002ss00370, Vang0002ss00410, Vang0002ss00510, Vang0002ss00890, Vang0002ss01110, Vang0002ss01300, Vang0002ss01400, Vang0002ss01820, Vang0002ss02030, Vang0004ss00040, Vang0004ss00300, Vang0004ss00390, Vang0004ss00980, Vang0004ss00990, Vang0005s00060, Vang0005s00770, Vang0005s00780, Vang0005s00930, Vang0005s00980, Vang0005s01100, Vang0005s01160, Vang0005s01200, Vang0005s01370,
Vang0005s01610, Vang0010ss00180, Vang0010ss00250, Vang0010ss00420, Vang0010ss00680, Vang0010ss00760, Vang0010ss01200, Vang0010ss01320, Vang0010ss01380, Vang0010ss01740, Vang0010ss01940, Vang0010ss02000, Vang0010ss02020, Vang0010ss02400, Vang0010ss02460, Vang0010ss02510, Vang0010ss02700, Vang0010ss02900, Vang0010ss03020, Vang0010ss03050, Vang0010ss03250, Vang0011ss00070, Vang0013ss00140, Vang0013ss00590, Vang0013ss00830,
Vang0013ss00900, Vang0016ss00070, Vang0017s00130, Vang0017s00410, Vang0017s00500, Vang0017s00520, Vang0017s01140, Vang0017s01150, Vang0021ss00760, Vang0021ss00950, Vang0021ss01100, Vang0021ss01360, Vang0021ss01660, Vang0021ss01750, Vang0021ss01880, Vang0021ss01950, Vang0021ss02060, Vang0022ss00200, Vang0022ss00450, Vang0022ss00510, Vang0022ss00900, Vang0022ss01290, Vang0022ss01440, Vang0022ss01870, Vang0022ss02520,
Vang0022ss02640, Vang0022ss02690, Vang0022ss02720, Vang0022ss03280, Vang0022ss03450, Vang0022ss03560, Vang0022ss04510, Vang0022ss04630, Vang0026ss00400, Vang0026ss00560, Vang0027ss00150, Vang0027ss00420, Vang0027ss00450, Vang0027ss00650, Vang0027ss00780, Vang0029ss00270, Vang0029ss00320, Vang0029ss00580, Vang0029ss00660, Vang0032ss00740, Vang0032ss00770, Vang0032ss01160, Vang0032ss01500, Vang0032ss01560, Vang0032ss02060,
Vang0033ss00110, Vang0033ss00210, Vang0033ss00740, Vang0033ss00940, Vang0033ss01520, Vang0033ss01720, Vang0039ss00100, Vang0039ss00440, Vang0039ss00540, Vang0039ss00670, Vang0039ss00710, Vang0039ss00800, Vang0039ss01370, Vang0039ss01500, Vang0039ss01640, Vang0039ss01820, Vang0041s00130, Vang0041s00160, Vang0041s00300, Vang0041s00410, Vang0041s00450, Vang0041ss00020, Vang0041ss00500, Vang0045ss00050, Vang0045ss00210,
Vang0045ss00510, Vang0045ss00790, Vang0045ss00900, Vang0045ss01050, Vang0045ss01090, Vang0045ss01360, Vang0045ss01720, Vang0051s00280, Vang0051s00470, Vang0051s00620, Vang0051s00640, Vang0053ss00090, Vang0053ss00120, Vang0057s00610, Vang0057ss00040, Vang0057ss00060, Vang0057ss00080, Vang0057ss00360, Vang0057ss00370, Vang0057ss00410, Vang0057ss00750, Vang0057ss00960, Vang0057ss01010, Vang0057ss01040, Vang0057ss01120,
Vang0057ss01430, Vang0057ss01450, Vang0057ss01680, Vang0057ss02010, Vang0058ss00070, Vang0058ss00220, Vang0062ss00290, Vang0062ss00640, Vang0062ss00670, Vang0062ss00680, Vang0063ss00330, Vang0063ss00390, Vang0063ss00520, Vang0063ss01070, Vang0064ss00110, Vang0064ss00270, Vang0065s00570, Vang0065ss00170, Vang0065ss00180, Vang0066ss00040, Vang0069ss00220, Vang0069ss00760, Vang0069ss01420, Vang0069ss01710, Vang0069ss01790,
Vang0070s00180, Vang0070s00510, Vang0070s00750, Vang0071ss00210, Vang0071ss00240, Vang0071ss00500, Vang0071ss00510, Vang0071ss00960, Vang0076s00020, Vang0076s00250, Vang0076s00510, Vang0076s00520, Vang0082s00100, Vang0082s00300, Vang0082s00350, Vang0084s00300, Vang0087s00330, Vang0087s00480, Vang0103s00350, Vang0109s00230, Vang0109s00590, Vang0110s00380, Vang0110s00410, Vang0110s00460, Vang0112s00360,
Vang0112s00440, Vang0114s00060, Vang0114s00460, Vang0114s00540, Vang0121s00170, Vang0121s00580, Vang0121s00720, Vang0126s00100, Vang0126s00250, Vang0134s00310, Vang0134s00390, Vang0134s00660, Vang0143s00160, Vang0143s00190, Vang0145s00470, Vang0145s00570, Vang0148s00220, Vang0148s00250, Vang0148s00270, Vang0149s00160, Vang0149s00230, Vang0155s00130, Vang0155s00210, Vang0156s00310, Vang0156s00490,
Vang0159s00550, Vang0159s00610, Vang0162s00050, Vang0162s00170, Vang0164s00160, Vang0172s00090, Vang0173s00150, Vang0174s00260, Vang0176s00070, Vang0176s00180, Vang0182s00100, Vang0182s00140, Vang0182s00600, Vang0184s00530, Vang0189s00190, Vang0189s00240, Vang0190s00060, Vang0190s00110, Vang0191s00160, Vang0197s00140, Vang01g00210, Vang01g00300, Vang01g01220, Vang01g01840, Vang01g02070,
Vang01g02220, Vang01g02900, Vang01g03060, Vang01g03240, Vang01g03440, Vang01g03760, Vang01g03820, Vang01g04200, Vang01g04850, Vang01g04860, Vang01g04980, Vang01g05310, Vang01g05370, Vang01g05390, Vang01g06000, Vang01g06020, Vang01g06100, Vang01g06710, Vang01g07130, Vang01g07450, Vang01g07540, Vang01g07580, Vang01g07670, Vang01g07690, Vang01g08050,
Vang01g08060, Vang01g08160, Vang01g08500, Vang01g08650, Vang01g08710, Vang01g08800, Vang01g09270, Vang01g09280, Vang01g09410, Vang01g09450, Vang01g10120, Vang01g10480, Vang01g10710, Vang01g10720, Vang01g11170, Vang01g11540, Vang01g11820, Vang01g12130, Vang01g12410, Vang01g12670, Vang01g13110, Vang01g13190, Vang01g13240, Vang01g13760, Vang01g13820,
Vang01g14020, Vang01g14810, Vang01g15070, Vang01g15160, Vang01g15250, Vang01g15310, Vang01g15440, Vang01g15840, Vang01g15900, Vang01g16090, Vang01g16370, Vang01g16700, Vang01g16750, Vang01g17380, Vang01g17620, Vang01g17650, Vang01g17840, Vang01g18050, Vang01g18680, Vang01g18870, Vang01g19220, Vang01g19400, Vang0200s00260, Vang0203s00200, Vang0204s00150,
Vang0206s00170, Vang0216s00190, Vang0216s00260, Vang0216s00400, Vang0216s00460, Vang0228s00050, Vang0228s00190, Vang0229s00170, Vang0236s00080, Vang0236s00410, Vang0238s00010, Vang0250s00080, Vang0250s00160, Vang0250s00200, Vang0255s00160, Vang0256s00200, Vang0262s00180, Vang0263s00070, Vang0268s00270, Vang0273s00200, Vang0276s00280, Vang0278s00150, Vang0286s00020, Vang0286s00070, Vang0295s00230,
Vang02g00100, Vang02g00200, Vang02g00250, Vang02g00610, Vang02g00660, Vang02g00980, Vang02g00990, Vang02g01400, Vang02g01420, Vang02g01440, Vang02g01880, Vang02g01890, Vang02g02280, Vang02g02430, Vang02g02700, Vang02g02760, Vang02g03180, Vang02g03190, Vang02g03820, Vang02g04180, Vang02g04240, Vang02g04550, Vang02g04580, Vang02g04820, Vang02g05130,
Vang02g05490, Vang02g06150, Vang02g06300, Vang02g06760, Vang02g07310, Vang02g07820, Vang02g08340, Vang02g08350, Vang02g08550, Vang02g08710, Vang02g08730, Vang02g09030, Vang02g09040, Vang02g09250, Vang02g09390, Vang02g09550, Vang02g09600, Vang02g09800, Vang02g09940, Vang02g10430, Vang02g11090, Vang02g11610, Vang02g11740, Vang02g11880, Vang02g11980,
Vang02g12130, Vang02g12300, Vang02g12510, Vang02g13700, Vang02g14340, Vang02g14390, Vang02g14550, Vang02g14720, Vang02g15010, Vang02g15300, Vang02g15500, Vang02g15690, Vang02g15770, Vang02g15800, Vang0300s00100, Vang0300s00150, Vang0300s00220, Vang0304s00070, Vang0308s00010, Vang0308s00110, Vang0308s00200, Vang0309s00020, Vang0309s00190, Vang0312s00050, Vang0312s00070,
Vang0312s00080, Vang0312s00090, Vang0312s00110, Vang0313s00160, Vang0318s00130, Vang0319s00150, Vang0322s00060, Vang0326s00060, Vang0330s00080, Vang0333s00170, Vang0335s00110, Vang0336s00160, Vang0340s00030, Vang0345s00220, Vang0349s00230, Vang0351s00170, Vang0352s00060, Vang0361s00100, Vang0361s00120, Vang0372s00100, Vang0374s00030, Vang0374s00060, Vang0374s00120, Vang0374s00150, Vang0376s00050,
Vang0380s00170, Vang0387s00030, Vang0387s00140, Vang0387s00360, Vang0393s00120, Vang03g00320, Vang03g00440, Vang03g00590, Vang03g00740, Vang03g00910, Vang03g01320, Vang03g01570, Vang03g01720, Vang03g01780, Vang03g02040, Vang03g02170, Vang03g02440, Vang03g03020, Vang03g03190, Vang03g03510, Vang03g03680, Vang03g03940, Vang03g04050, Vang03g04580, Vang03g06130,
Vang03g06770, Vang03g06860, Vang03g06930, Vang03g07050, Vang03g07170, Vang03g07320, Vang03g07650, Vang03g07880, Vang03g08130, Vang03g08420, Vang03g08490, Vang03g08900, Vang03g09010, Vang03g09160, Vang03g09360, Vang03g09400, Vang03g09510, Vang03g09690, Vang03g09870, Vang03g10010, Vang03g11690, Vang03g12060, Vang03g12210, Vang03g12820, Vang03g13150,
Vang03g13180, Vang03g13300, Vang03g13320, Vang03g13920, Vang03g14300, Vang03g14650, Vang03g15020, Vang03g15390, Vang03g15410, Vang03g15540, Vang03g15770, Vang03g16490, Vang03g16590, Vang03g16860, Vang03g18060, Vang0402s00130, Vang0404s00110, Vang0404s00130, Vang0407s00090, Vang0407s00190, Vang0408s00090, Vang0408s00120, Vang0411s00100, Vang0419s00030, Vang0429s00040,
Vang0439s00040, Vang0439s00060, Vang0439s00090, Vang0441s00020, Vang0444s00100, Vang0454s00070, Vang0460s00060, Vang0461s00050, Vang0471s00050, Vang0471s00220, Vang0472s00070, Vang0477s00010, Vang0477s00080, Vang0497s00030, Vang04g00770, Vang04g00800, Vang04g00810, Vang04g00850, Vang04g01280, Vang04g01410, Vang04g01890, Vang04g02640, Vang04g02650, Vang04g02730, Vang04g02860,
Vang04g03040, Vang04g03430, Vang04g03620, Vang04g03980, Vang04g04200, Vang04g04570, Vang04g04700, Vang04g04770, Vang04g05000, Vang04g05180, Vang04g05910, Vang04g05950, Vang04g05960, Vang04g06310, Vang04g06490, Vang04g06760, Vang04g07860, Vang04g08020, Vang04g08330, Vang04g08480, Vang04g08560, Vang04g08850, Vang04g09270, Vang04g09420, Vang04g09550,
Vang04g10180, Vang04g10310, Vang04g10500, Vang04g10810, Vang04g10830, Vang04g11100, Vang04g11250, Vang04g11360, Vang04g12270, Vang04g12280, Vang04g12420, Vang04g13070, Vang04g13100, Vang04g13330, Vang04g14480, Vang04g14710, Vang04g14800, Vang04g15540, Vang04g15600, Vang04g15680, Vang04g15880, Vang04g16130, Vang04g16290, Vang04g16730, Vang04g16900,
Vang0505s00030, Vang0522s00080, Vang0535s00030, Vang0544s00050, Vang0548s00010, Vang0551s00020, Vang0569s00060, Vang0571s00060, Vang0578s00050, Vang05g00310, Vang05g00360, Vang05g00780, Vang05g00890, Vang05g00950, Vang05g01060, Vang05g01290, Vang05g01300, Vang05g01840, Vang05g01870, Vang05g02160, Vang05g02570, Vang05g02610, Vang05g02760, Vang05g03130, Vang05g03140,
Vang05g03760, Vang05g03850, Vang05g04080, Vang05g04750, Vang05g04850, Vang05g05050, Vang05g05350, Vang05g05540, Vang05g06440, Vang05g06630, Vang05g06690, Vang05g09420, Vang05g09530, Vang05g10270, Vang05g10440, Vang05g10530, Vang05g10600, Vang05g10610, Vang05g10660, Vang0623s00120, Vang0623s00130, Vang0623s00150, Vang0627s00070, Vang0640s00020, Vang0652s00050,
Vang0653s00060, Vang0654s00010, Vang0654s00090, Vang0654s00120, Vang0655s00060, Vang0669s00040, Vang0669s00050, Vang0699s00020, Vang06g00640, Vang06g00880, Vang06g01110, Vang06g01220, Vang06g01350, Vang06g01460, Vang06g01500, Vang06g01540, Vang06g01790, Vang06g01840, Vang06g01900, Vang06g02260, Vang06g02460, Vang06g03330, Vang06g04100, Vang06g04380, Vang06g04560,
Vang06g04580, Vang06g04610, Vang06g04660, Vang06g04840, Vang06g05910, Vang06g06230, Vang06g06390, Vang06g06820, Vang06g07100, Vang06g08030, Vang06g08180, Vang06g08220, Vang06g08680, Vang06g08700, Vang06g08810, Vang06g08840, Vang06g09210, Vang06g09700, Vang06g10390, Vang06g10820, Vang06g10850, Vang06g10860, Vang06g11000, Vang06g11120, Vang06g11290,
Vang06g11600, Vang06g11680, Vang06g11960, Vang06g12100, Vang06g12110, Vang06g12120, Vang06g13140, Vang06g13310, Vang06g13480, Vang06g13510, Vang06g13770, Vang06g13950, Vang06g14010, Vang06g14240, Vang06g14680, Vang06g14690, Vang06g15040, Vang06g15510, Vang06g15560, Vang06g15940, Vang06g15950, Vang06g15980, Vang06g16550, Vang06g16610, Vang06g16740,
Vang06g17020, Vang06g17250, Vang06g17440, Vang06g17690, Vang06g18120, Vang06g18140, Vang06g18230, Vang06g18510, Vang06g19180, Vang06g19210, Vang06g19220, Vang06g19260, Vang06g19630, Vang06g19700, Vang06g19780, Vang06g19860, Vang06g20130, Vang06g20450, Vang06g20690, Vang06g21770, Vang06g22110, Vang06g22150, Vang06g22160, Vang06g22500, Vang06g22660,
Vang06g22690, Vang06g22810, Vang06g22840, Vang06g22940, Vang06g23340, Vang06g23780, Vang06g23850, Vang06g24350, Vang06g24360, Vang06g24690, Vang06g24720, Vang06g25070, Vang06g25110, Vang06g25450, Vang06g25570, Vang06g25580, Vang06g25690, Vang0706s00060, Vang0715s00010, Vang0716s00020, Vang0716s00050, Vang0724s00010, Vang0731s00040, Vang0733s00030, Vang0742s00020,
Vang0758s00010, Vang0763s00020, Vang0767s00010, Vang0767s00040, Vang0769s00010, Vang0779s00020, Vang0784s00040, Vang0789s00080, Vang0790s00020, Vang0790s00030, Vang0796s00030, Vang07g00180, Vang07g00200, Vang07g00320, Vang07g00680, Vang07g00950, Vang07g01220, Vang07g01600, Vang07g02070, Vang07g02100, Vang07g02210, Vang07g02320, Vang07g02440, Vang07g02770, Vang07g02790,
Vang07g03050, Vang07g03200, Vang07g03540, Vang07g03560, Vang07g03690, Vang07g03810, Vang07g03840, Vang07g04040, Vang07g04340, Vang07g04410, Vang07g04460, Vang07g04570, Vang07g05570, Vang07g05760, Vang07g06190, Vang07g06250, Vang07g06480, Vang07g06660, Vang07g06790, Vang07g06830, Vang07g06840, Vang07g06890, Vang07g07040, Vang07g07440, Vang07g07780,
Vang07g08040, Vang07g08230, Vang07g08350, Vang07g08390, Vang0801s00010, Vang0811s00010, Vang0816s00030, Vang0847s00020, Vang0857s00060, Vang0864s00020, Vang0864s00040, Vang0868s00010, Vang0869s00030, Vang0870s00030, Vang0878s00040, Vang0888s00030, Vang0893s00010, Vang0893s00030, Vang08g00020, Vang08g00090, Vang08g00540, Vang08g00810, Vang08g00910, Vang08g01000, Vang08g01240,
Vang08g01270, Vang08g02020, Vang08g02140, Vang08g02350, Vang08g02360, Vang08g02380, Vang08g02460, Vang08g02500, Vang08g02570, Vang08g02840, Vang08g02940, Vang08g03000, Vang08g03240, Vang08g03280, Vang08g03360, Vang08g03810, Vang08g03830, Vang08g04080, Vang08g04200, Vang08g04310, Vang08g04640, Vang08g04730, Vang08g04800, Vang08g04840, Vang08g05000,
Vang08g05030, Vang08g06440, Vang08g06610, Vang08g06810, Vang0932s00010, Vang0944s00010, Vang0949s00040, Vang0968s00020, Vang0968s00030, Vang0987s00050, Vang0996s00010, Vang09g00160, Vang09g00560, Vang09g00690, Vang09g00820, Vang09g01270, Vang09g01350, Vang09g01420, Vang09g01980, Vang09g02160, Vang09g02300, Vang09g02480, Vang09g02920, Vang09g02970, Vang09g03230,
Vang09g03250, Vang09g03530, Vang09g03690, Vang09g03770, Vang09g04330, Vang09g05100, Vang09g05170, Vang09g05350, Vang09g05360, Vang09g05410, Vang09g05690, Vang09g05920, Vang09g06260, Vang09g06550, Vang09g06820, Vang09g06840, Vang09g07100, Vang09g07130, Vang09g07530, Vang09g08150, Vang10g00240, Vang10g00390, Vang10g00450, Vang10g00700, Vang10g01010,
Vang10g01170, Vang10g01210, Vang10g01230, Vang10g01380, Vang10g01580, Vang10g01640, Vang10g02430, Vang10g03290, Vang10g03860, Vang10g03960, Vang10g04040, Vang10g04060, Vang10g04340, Vang10g05240, Vang10g05520, Vang10g05530, Vang10g05560, Vang10g05630, Vang10g06340, Vang10g06360, Vang10g06570, Vang10g06730, Vang10g06870, Vang10g06910, Vang10g07160,
Vang1155s00020, Vang11g00360, Vang11g01460, Vang11g01470, Vang11g02250, Vang11g02460, Vang11g02500, Vang11g02660, Vang11g02700, Vang11g02830, Vang11g03030, Vang11g03070, Vang11g03110, Vang11g03160, Vang11g03240, Vang11g03390, Vang11g03500, Vang11g03600, Vang11g03610, Vang11g03840, Vang11g04640, Vang11g05090, Vang11g05200, Vang11g05450, Vang11g05500,
Vang11g05720, Vang11g06010, Vang11g06210, Vang11g06290, Vang11g06760, Vang11g06800, Vang11g07300, Vang11g07520, Vang11g07570, Vang11g07780, Vang11g07850, Vang11g08380, Vang11g08710, Vang11g08800, Vang11g08960, Vang11g09640, Vang11g09650, Vang11g09800, Vang11g10690, Vang11g11600, Vang11g11900, Vang11g12310, Vang11g12720, Vang11g13030, Vang11g13040,
Vang11g13060, Vang11g13140, Vang11g13160, Vang11g13400, Vang11g13760, Vang11g13850, Vang11g13860, Vang11g13880, Vang11g14090, Vang11g14440, Vang11g14720, Vang11g15040, Vang11g15260, Vang11g15450, Vang11g15740, Vang11g15960, Vang11g16060, Vang11g16230, Vang11g16480, Vang11g16550, Vang11g16850, Vang11g17260, Vang11g17270, Vang11g17550, Vang11g17900,
Vang11g18040, Vang11g18050, Vang11g18060, Vang11g18130, Vang11g18690, Vang1200s00010, Vang1572s00010, Vang1586s00010, Vang1603s00010, Vang1709s00010, Vang1905s00010, Vang1927s00010, Vang2039s00010, Vang2205s00010, Vang2449s00010, Vang2724s00010, Vang3113s00010

Regulon: Vang09g06570 targets
